Pyridoxine 5'-phosphate biosynthesis in Rhipicephalus pulchellus

Class: Cofactor biosynthesis. Proteins placed by automatic annotation (unreviewed entries).

Sub-pathway: pyridoxine 5'-phosphate from D-erythrose 4-phosphate
Step 3 of 5: phosphoserine transaminase (EC 2.6.1.52). Genes: L7LQW2, L7LU65, L7M1W4
  O-phospho-L-serine + 2-oxoglutarate = 3-phosphooxypyruvate + L-glutamate [RHEA:14329]
  4-(phosphooxy)-L-threonine + 2-oxoglutarate = (R)-3-hydroxy-2-oxo-4-phosphooxybutanoate + L-glutamate [RHEA:16573]
